One subsystem of KBase model GCF_000829415.1, a genome-scale metabolic model of Pseudomonas sp. StFLB209: 6 reactions and 5 genes.
The model file names no subsystems; reactions are grouped by the subsystem or pathway that their identifiers have in BiGG, VMH, KEGG or MetaCyc, so a group may be only a fragment of its pathway.

reaction | equation | compartment | EC | gene rule | PMID
Maltose alpha-D-glucosylmutase | Maltose <=> TRHL | cytosol | 5.4.99.16 | PSCI_RS21185 and PSCI_RS20160 | -
cellobiose glucohydrolase | H2O + CELB => 2 beta-D-Glucose | cytosol | 3.2.1.21 | PSCI_RS14970 | -
Amylomaltase (maltotriose) | Maltose + Amylotriose <=> D-Glucose + Maltotetraose | cytosol | 2.4.1.25, 2.4.1.8, 3.2.1.20 | PSCI_RS21990 | -
Amylomaltase (maltotetraose) | Maltose + Maltotetraose <=> D-Glucose + Maltopentaose | cytosol | 2.4.1.25, 2.4.1.8, 3.2.1.20 | PSCI_RS21990 | -
Amylomaltase (maltopentaose) | Maltose + Maltopentaose <=> D-Glucose + Maltohexaose | cytosol | 2.4.1.25, 2.4.1.8, 3.2.1.20 | PSCI_RS21990 | -
CTP:alpha-D-glucose-1-phosphate cytidylyltransferase | CTP + Glucose-1-phosphate <=> PPi + CDP-glucose | cytosol | 2.7.7.33 | PSCI_RS17430 | -

Subsystem: Starch and sucrose metabolism